# Ether lipid metabolism - Cryptococcus depauperatus
KEGG pathway cdep00565
Organism: Cryptococcus depauperatus (Eukaryotes > Fungi > Basidiomycetes > Tremellomycetes)
The steps and any description are KEGG's general ones. This genome's genes are matched to them by orthology.
Class: Metabolism > Lipid metabolism

Reactions
* O-1-Alk-1-enyl-2-acyl-sn-glycero-3-phosphoethanolamine <=> 1-Alkenyl-2-acylglycerol. O-1-Alk-1-enyl-2-acyl-sn-glycero-3-phosphoethanolamine + CMP <=> 1-Alkenyl-2-acylglycerol + CDP-ethanolamine (R07384, EC 2.7.8.1). Catalysed by ethanolaminephosphotransferase: L203_104134 (91088344).
* O-1-Alk-1-enyl-2-acyl-sn-glycero-3-phosphoethanolamine => 2-Acyl-1-(1-alkenyl)-sn-glycero-3-phosphate. O-1-Alk-1-enyl-2-acyl-sn-glycero-3-phosphoethanolamine + H2O <=> 2-Acyl-1-(1-alkenyl)-sn-glycero-3-phosphate + Ethanolamine (R07385, EC 3.1.4.4). Catalysed by phospholipase D1/2: L203_102128 (91086340), L203_103942 (91088152).
* 2-Acetyl-1-alkyl-sn-glycero-3-phosphocholine => 1-Organyl-2-lyso-sn-glycero-3-phosphocholine. 2-Acetyl-1-alkyl-sn-glycero-3-phosphocholine + H2O <=> 1-Organyl-2-lyso-sn-glycero-3-phosphocholine + Acetate (R04452, EC 3.1.1.47). Catalysed by platelet-activating factor acetylhydrolase: L203_101340 (91085553); platelet-activating factor acetylhydrolase IB subunit alpha: L203_106071 (91090279).
* 1-Organyl-2-lyso-sn-glycero-3-phosphocholine => 2-Acetyl-1-alkyl-sn-glycero-3-phosphocholine. Acetyl-CoA + 1-Organyl-2-lyso-sn-glycero-3-phosphocholine <=> CoA + 2-Acetyl-1-alkyl-sn-glycero-3-phosphocholine (R03437, EC 2.3.1.67). Catalysed by lysophospholipid acyltransferase: L203_103611 (91087822).
* 1-Alkyl-2-acylglycerol => 1-Alkyl-2-acylglycerophosphoethanolamine. CDP-ethanolamine + 1-Alkyl-2-acylglycerol <=> CMP + 1-Alkyl-2-acylglycerophosphoethanolamine (R06364, EC 2.7.8.1). Catalysed by ethanolaminephosphotransferase: L203_104134.
